anthocyanin biosynthesis

Organism: Zea mays Tzi8
Source: MaizeGDB_E2P2_Tzi8 E2P2 pathway table (computationally predicted pathway/genome database)

Identifier: PWY-5125
Synonyms: cyanidin 3-O-glucoside biosynthesis
Pathway class: Anthocyanin Biosynthesis
Linked pathways: leucopelargonidin and leucocyanidin biosynthesis; (2R,3S,4S)-leucopelargonidin -> leucopelargonidin and leucocyanidin biosynthesis; (2R,3S,4S)-leucocyanidin -> leucopelargonidin and leucocyanidin biosynthesis
Evidence in the reference record: experimental
References: PMID 11130659, 14561507, 16084717, 15282635, 12828368, 11960739, 11820759, 14552794, 16106293, 11796114, 16494872, 10074715, 11316805, 12240335, 15647808, 15807784, 8819318, 11743081, 3970546, 16464150, 15882656, 12586894, 10938372, 14675436, 11117881, 12789508, 15860424

Summary (from the reference record of this pathway):
General background: Anthocyanins are water-soluble, secondary plant products that constitute a major subgroup (about 15 to 20%) of flavonoids. Almost all vascular plants possess basic anthocyanins such as pelargonidin-3-O-glucoside and cyaniding-3-O-glucoside (this pathway) responsible for the red to magenta coloration of flowers and fruits and delphinidin-3-O-glucoside (anthocyanin biosynthesis (delphinidin 3-O-glucoside)) introducing blue tones to the floral organs of plants [PMID 11130659]. Anthocyanins play important roles as pigments of flowers and fruits in numerous plants across the plant kingdom to attract insects for pollination and act as protectants against UV-B irradiation [PMID 14561507]. They also exhibit anti-oxidant activities and therefore may serve as potential anticancer [PMID 16084717] and anti-arteriosclerosis compounds in human health [PMID 15282635] [PMID 12828368] [PMID 11960739]. Anthocyanines constitute biological active metabolites that also modulate inter-species relationships being intimately connected with the co-existence of plants with, e.g. insects, mammals, and birds [PMID 11820759]. About the pathway: Enzymes: The crucial step in this pathway is the oxidation of leucoanthocyanidins to generate respective cyanidins. Despite of intensive research over the last years (e.g. [PMID 14552794] [PMID 16106293]) this enzymatic step is still not completely understood and requires further study. Anthocyanidin synthase (ANS), a 2-oxoglutarate iron-dependent oxygenase, catalyzes the penultimate step in the biosynthesis of the anthocyanin class of flavonoids [PMID 11796114]. Anthocyanidin synthase catalyzes the in vitro conversion of leucoanthocyanidins to dihydroflavonol and flavonol intermediates (cis- and trans-isoforms) and to a minor degree anthocyanidins. In addition, (+)-catechin was found to be accepted by the ANS forming a 4,4-dimer of the oxidized (+)-catechin [PMID 16494872]. The formation of colored anthocyanidins such as pelargonidin and cyanidin from colorless leucoanthocyanidins (leucopelargonidin, leucocyanidin) was detected by the ANS-catalyzed reaction in the presence of ferrous ion, 2-oxoglutarate and ascorbate, being followed by acidification with HCI [PMID 10074715]. It has been shown that recombinant ANSs from several model plant species, snapdragon, petunia, torenia, and maize, catalyze the formation of anthocyanidins in vitro through a 2-oxoglutarate-dependent oxidation of corresponding leucoanthocyanidins [PMID 11316805]. Assuming that the site of initial oxidation is the same for anthocyanidin and dihydroflavonol formation, evidence is presented for initial oxidation at the C-3 position of the flavonoid C-ring and for two bifurcating steps during catalysis by anthocyanidin synthase [PMID 12240335]. It is assumed that the anthocyanidin synthase proceeds via stereospecific hydroxylation at the C-3 atom of the leucocyanidins which furthermore spontaneously dehydrate and finally form stable isomers, i.e. anthocyanidin pseudobase (3-flaven-2,3-diol). The other enzyme of the pathway, UDPG: flavonoid 3-O-glucosyltransferase (3-UGT) is considered as a final enzyme necessary for producing the earliest stable anthocyanin molecules in plant cells. Glucosylation is one of the most prominent modifications of compounds involved in plant secondary metabolism and often represents final steps within a pathway [PMID 15647808]. Flavonoid 3-O-glucosyltransferases catalyzing red to magenta colored anthocyanins have been identified in many plant genera such as Arabidopsis [PMID 15807784] and Gentiana [PMID 8819318]. Regulation: The flavonoid biosynthetic pathway belongs to one of the most intensely studied areas of plant secondary metabolism [PMID 11743081] and provides probably the best-investigated regulatory system in plants [PMID 15860424]. It has long been suggested that enzymes involved in the phenylpropanoid and flavonoid pathweay form multienzyme complexes that channel substrates towards required metabolic routes and entail a complex regulation [PMID 3970546]. Anthocyanin and proanthocyanin biosynthesis is basically regulated by transcription factors with MYB or helix-loop-helix (HLH) domains and a WD40 protein. Those proteins are able to mutually interact in response to the demand of the plant resulting in the activation of corresponding structural pigmentation genes [PMID 16464150] [PMID 15882656] [PMID 12586894]. Little is known so far what regulates the regulators, but light and plant hormones have been established to be central to the expression of anthocyanin biosynthetic genes [PMID 16464150]. Transport: Anthocyanins are known to be accumulated in vacuoles where the acidic environment finally causes the alteration from colorless to colored pigments. A growing body of evidence specifies that flavonoid synthesis takes place in the cytoplasm indicating that a transport step is involved in the overall biosynthesis scheme [PMID 16464150]. Genes encoding glutathione S-transferases (GST's) linked to the sequestration of anthocyanins into the tonoplast have been found in Petunia (AN9) [PMID 10938372], carnation [PMID 12789508] and Arabidopsis (TT19) [PMID 14675436]. Besides transporters that bind to certain anthocyanins and carry them to the vacuole special intravacuolar bodies, i.e. anthocyanic vacuolar inclusions (AVIs) have been found to be involved in the transport and/or accumulation of anthocyanins. They appear to serve as anthocyanin traps concentrating the pigments (preferentially anthocyanidin 3,5-diglycosides) to a proteinaceous matrix [PMID 11117881].

Reactions in order:
1. a (2R,3S,4S)-leucoanthocyanidin + 2-oxoglutarate + dioxygen + H+ => an anthocyanidin with a 3-hydroxy group + succinate + CO2 + 2 H2O (EC 1.14.11.19; RXN-17677)
   no enzyme is linked to this step in the database
2. UDP-α-D-glucose + an anthocyanidin with a 3-hydroxy group => an anthocyanidin-3-O-β-D-glucoside + UDP + H+ (EC 2.4.1.115; 2.4.1.115-RXN)
   enzyme: anthocyanidin 3-O-glucosyltransferase, encoded by Zm00042ab082280, Zm00042ab110740, Zm00042ab204980, Zm00042ab337510, Zm00042ab347660, Zm00042ab391300

Genes (6): Zm00042ab082280, Zm00042ab110740, Zm00042ab204980, Zm00042ab337510, Zm00042ab347660, Zm00042ab391300
